1-deoxy-D-xylulose 5-phosphate biosynthesis in Pseudomonas viridiflava ICMP 13104

Class: Metabolic intermediate biosynthesis. Proteins placed by automatic annotation (unreviewed entries).

Sub-pathway: 1-deoxy-D-xylulose 5-phosphate from D-glyceraldehyde 3-phosphate and pyruvate
Step 1 of 1: 1-deoxy-D-xylulose-5-phosphate synthase (EC 2.2.1.7). Genes: dxs (AO067_01500, A0A0W0HKT5)
  D-glyceraldehyde 3-phosphate + pyruvate + H(+) = 1-deoxy-D-xylulose 5-phosphate + CO2 [RHEA:12605]
